Gut microbiome atlas model msp_1069: Purine metabolism
Organism: unclassified Clostridiales 2 (metagenomic species pangenome msp_1069)
53 reactions.
The model file names no subsystems; reactions are grouped by the subsystem or pathway that their identifiers have in BiGG, VMH, KEGG or MetaCyc, so a group may be only a fragment of its pathway.

1. ATP phosphohydrolase (protein-secreting), EC 3.6.1.3, 3.6.1.5, 3.6.1.8, 3.6.1.15, 3.6.3.1, 3.6.3.2, 3.6.3.3, 3.6.3.4, 3.6.3.5, 3.6.3.6, 3.6.3.7, 3.6.3.8, 3.6.3.9, 3.6.3.10, 3.6.3.11, 3.6.3.12, 3.6.3.14, 3.6.3.15, 3.6.3.16, 3.6.3.17, 3.6.3.18, 3.6.3.19, 3.6.3.20, 3.6.3.21, 3.6.3.22, 3.6.3.23, 3.6.3.24, 3.6.3.25, 3.6.3.26, 3.6.3.27, 3.6.3.28, 3.6.3.29, 3.6.3.30, 3.6.3.31, 3.6.3.32, 3.6.3.33, 3.6.3.34, 3.6.3.35, 3.6.3.36, 3.6.3.37, 3.6.3.38, 3.6.3.39, 3.6.3.40, 3.6.3.41, 3.6.3.42, 3.6.3.43, 3.6.3.44, 3.6.3.46, 3.6.3.47, 3.6.3.48, 3.6.3.49, 3.6.3.50, 3.6.3.51, 3.6.3.52, 3.6.3.53, 3.6.4.1, 3.6.4.2, 3.6.4.3, 3.6.4.4, 3.6.4.5, 3.6.4.6, 3.6.4.7, 3.6.4.8, 3.6.4.9, 3.6.4.10, 3.6.4.11, 3.6.1.-
   H2O + ATP -> ADP + Phosphate + H+  (cytosol)

2. ATP:AMP phosphotransferase, EC 2.7.4.3
   ATP + AMP <-> 2 ADP  (cytosol)

3. AMP phosphoribohydrolase, EC 3.2.2.4
   H2O + AMP <-> ribose-5-phosphate + Adenine  (cytosol)

4. AMP:pyrophosphate phosphoribosyltransferase, EC 2.4.2.7, 2.4.2.8
   PRPP + Adenine -> PPi + AMP  (cytosol)

5. Adenosine ribohydrolase, EC 3.2.2.1, 3.2.2.7, 3.2.2.8
   H2O + Adenosine <-> D-Ribose + Adenine  (cytosol)

6. Guanosine ribohydrolase, EC 3.2.2.1, 3.2.2.8
   H2O + Guanosine <-> D-Ribose + Guanine  (cytosol)

7. Inosine ribohydrolase, EC 3.2.2.1, 3.2.2.2, 3.2.2.8
   H2O + Inosine <-> D-Ribose + HYXN  (cytosol)

8. Xanthosine ribohydrolase, EC 3.2.2.1, 3.2.2.8
   H2O + Xanthosine <-> D-Ribose + XAN  (cytosol)

9. XMP:pyrophosphate phosphoribosyltransferase, EC 2.4.2.22, 2.4.2.8
   PRPP + XAN -> PPi + XMP  (cytosol)

10. IMP:NAD+ oxidoreductase, EC 1.1.1.205
   H2O + NAD + IMP <-> NADH + H+ + XMP  (cytosol)

11. Xanthosine-5'-phosphate:ammonia ligase (AMP-forming), EC 6.3.4.1, 6.3.5.2
   ATP + NH3 + XMP <-> PPi + AMP + H+ + GMP  (cytosol)

12. ATP:(d)GMP phosphotransferase, EC 2.7.4.8
   ATP + GMP <-> ADP + GDP  (cytosol)

13. Guanosine 5'-monophosphate phosphohydrolase, EC 3.1.3.5, 3.1.3.5
   H2O + GMP -> Phosphate + H+ + Guanosine  (cytosol)

14. guanosine:orthophosphate ribosyltransferase, EC 2.4.2.1, 2.4.2.15
   Phosphate + H+ + Guanosine <-> Guanine + Ribose 1-phosphate  (cytosol)

15. GMP:pyrophosphate phosphoribosyltransferase, EC 2.4.2.7, 2.4.2.8, 2.4.2.22
   PRPP + Guanine -> PPi + GMP  (cytosol)

16. Guanine aminohydrolase, EC 3.5.4.3
   H2O + H+ + Guanine -> NH3 + XAN  (cytosol)

17. Xanthosine:orthophosphate ribosyltransferase, EC 2.4.2.1
   Phosphate + H+ + Xanthosine <-> XAN + Ribose 1-phosphate  (cytosol)

18. Adenosine:orthophosphate ribosyltransferase, EC 2.4.2.1
   Phosphate + H+ + Adenosine <-> Adenine + Ribose 1-phosphate  (cytosol)

19. Deoxyadenosine:orthophosphate ribosyltransferase, EC 2.4.2.1, 2.4.2.4
   Phosphate + H+ + Deoxyadenosine <-> Adenine + deoxyribose-1-phosphate  (cytosol)

20. Deoxyguanosine:orthophosphate ribosyltransferase, EC 2.4.2.1, 2.4.2.4
   Phosphate + H+ + Deoxyguanosine <-> Guanine + deoxyribose-1-phosphate  (cytosol)

21. Deoxyinosine:orthophosphate ribosyltransferase, EC 2.4.2.1, 2.4.2.4
   Phosphate + H+ + Deoxyinosine <-> HYXN + deoxyribose-1-phosphate  (cytosol)

22. IMP:pyrophosphate phosphoribosyltransferase, EC 2.4.2.8
   PRPP + HYXN -> PPi + IMP  (cytosol)

23. Inosine 5'-monophosphate phosphohydrolase, EC 3.1.3.5, 3.1.3.5
   H2O + IMP -> Phosphate + H+ + Inosine  (cytosol)

24. inosine:orthophosphate ribosyltransferase, EC 2.4.2.1, 2.4.2.15
   Phosphate + H+ + Inosine <-> HYXN + Ribose 1-phosphate  (cytosol)

25. IMP:L-aspartate ligase (GDP-forming), EC 6.3.4.4
   GTP + L-Aspartate + IMP <-> Phosphate + GDP + 2 H+ + Adenylosuccinate  (cytosol)

26. N6-(1,2-Dicarboxyethyl)AMP AMP-lyase, EC 4.3.2.2
   Adenylosuccinate <-> AMP + Fumarate  (cytosol)

27. Xanthosine-5'-phosphate:L-glutamine amido-ligase (AMP-forming), EC 6.3.5.2
   H2O + ATP + L-Glutamine + XMP -> PPi + AMP + L-Glutamate + H+ + GMP  (cytosol)

28. Xanthosine 5'-phosphate phosphohydrolase, EC 3.1.3.5, 3.1.3.5
   H2O + XMP -> Phosphate + H+ + Xanthosine  (cytosol)

29. Adenosine 5'-monophosphate phosphohydrolase, EC 3.1.3.5, 3.1.3.5
   H2O + AMP -> Phosphate + H+ + Adenosine  (cytosol)

30. Adenosine aminohydrolase, EC 3.5.4.4
   H2O + H+ + Adenosine -> NH3 + Inosine  (cytosol)

31. Adenosine 3',5'-phosphate 5'-nucleotidohydrolase, EC 3.1.4.17
   H2O + cAMP -> AMP  (cytosol)

32. Guanosine-3',5'-bis(diphosphate) 3'-pyrophosphohydrolase, EC 3.1.7.2
   H2O + Guanosine 3',5'-bis(diphosphate) -> PPi + GDP  (cytosol)

33. Guanosine 5'-triphosphate pyrophosphohydrolase, EC 3.6.1.8, 3.6.1.19
   H2O + GTP -> PPi + GMP  (cytosol)

34. ATP:GTP 3'-pyrophosphotransferase, EC 2.7.6.5
   ATP + GTP -> AMP + Guanosine 5'-triphosphate,3'-diphosphate  (cytosol)

35. GTP:pyruvate O2-phosphotransferase, EC 2.7.1.40
   GDP + Phosphoenolpyruvate -> Pyruvate + GTP  (cytosol)

36. Inosine 5'-triphosphate pyrophosphohydrolase, EC 3.6.1.8, 3.6.1.19
   H2O + ITP -> PPi + IMP  (cytosol)

37. 5-Phosphoribosylamine:pyrophosphate phosphoribosyltransferase, EC 2.4.2.14
   H2O + L-Glutamine + PRPP -> PPi + L-Glutamate + 5-Phosphoribosylamine  (cytosol)

38. 5-Phospho-D-ribosylamine:glycine ligase (ADP-forming), EC 6.3.4.13
   ATP + Glycine + 5-Phosphoribosylamine -> ADP + Phosphate + H+ + GAR  (cytosol)

39. Deoxyadenosine aminohydrolase, EC 3.5.4.4
   H2O + H+ + Deoxyadenosine -> NH3 + Deoxyinosine  (cytosol)

40. XTP pyrophosphohydrolase, EC 3.6.1.19
   H2O + XTP -> PPi + XMP  (cytosol)

41. 2'-Deoxyinosine-5'-triphosphate pyrophosphohydrolase, EC 3.6.1.19
   H2O + dITP -> PPi + dIMP  (cytosol)

42. 2',3'-Cyclic AMP 3'-nucleotidohydrolase, EC 3.1.4.16
   H2O + 2',3'-Cyclic AMP -> 3'-AMP  (cytosol)

43. 3'-Adenosine monophosphate phosphohydrolase, EC 3.1.3.6
   H2O + 3'-AMP -> Phosphate + H+ + Adenosine  (cytosol)

44. 5'-Phosphoribosylformylglycinamide:L-glutamine amido-ligase, EC 6.3.5.3
   H2O + ATP + L-Glutamine + N-Formyl-GAR -> ADP + Phosphate + L-Glutamate + H+ + 5'-Phosphoribosylformylglycinamidine  (cytosol)

45. 2-(Formamido)-N1-(5-phosphoribosyl)acetamidine cyclo-ligase, EC 6.3.3.1
   ATP + 5'-Phosphoribosylformylglycinamidine <-> ADP + Phosphate + H+ + AIR  (cytosol)

46. 2',3'-Cyclic GMP 3'-nucleotidohydrolase, EC 3.1.4.16
   H2O + 2',3'-Cyclic GMP -> Gp  (cytosol)

47. Guanosine 3'-phosphate phosphohydrolase, EC 3.1.3.6
   H2O + Gp -> Phosphate + H+ + Guanosine  (cytosol)

48. Ribonucleotide reductase: GTP, EC 1.17.4.2
   GTP + trdrd -> H2O + dGTP + trdox  (cytosol)

49. 2'-Deoxyguanosine 5'-triphosphate pyrophosphohydrolase, EC 3.6.1.19
   H2O + dGTP -> PPi + dGMP  (cytosol)

50. 2'-Deoxyguanosine 5'-monophosphate phosphohydrolase, EC 3.1.3.5, 3.1.3.5
   H2O + dGMP -> Phosphate + H+ + Deoxyguanosine  (cytosol)

51. dGTP triphosphohydrolase, EC 3.1.5.1
   H+ + Deoxyguanosine + Triphosphate -> H2O + dGTP  (cytosol)

52. ATP:(d)GMP phosphotransferase, EC 2.7.4.12, 2.7.4.8
   ATP + dGMP <-> ADP + dGDP  (cytosol)

53. dATP:pyruvate O2-phosphotransferase, EC 2.7.1.40
   Phosphoenolpyruvate + dGDP -> Pyruvate + dGTP  (cytosol)